EMBL GEMs Lysinibacillus sinduriensis BLB 1 JCM 15800: Transport, Inner Membrane
Organism: Lysinibacillus sinduriensis BLB 1 JCM 15800
116 reactions and 55 genes.
The model file names no subsystems; reactions are grouped by the subsystem or pathway that their identifiers have in BiGG, VMH, KEGG or MetaCyc, so a group may be only a fragment of its pathway.

1. 2-Acyl-sn-glycero-3-phosphatidate (n-C14:1) transporter via facilitated diffusion (periplasm) (2AGPA141tipp)
   2-tetradec-7-enoyl-sn-glycerol 3-phosphate [periplasm] -> 2-tetradec-7-enoyl-sn-glycerol 3-phosphate [cytosol]

2. 2-Acyl-sn-glycero-3-phosphatidate (n-C16:1) transporter via facilitated diffusion (periplasm) (2AGPA161tipp)
   2-hexadec-9-enoyl-sn-glycerol 3-phosphate [periplasm] -> 2-hexadec-9-enoyl-sn-glycerol 3-phosphate [cytosol]

3. 2-Acyl-sn-glycero-3-phosphatidate (n-C18:1) transporter via facilitated diffusion (periplasm) (2AGPA181tipp)
   2-octadec-11-enoyl-sn-glycerol 3-phosphate [periplasm] -> 2-octadec-11-enoyl-sn-glycerol 3-phosphate [cytosol]

4. 2-Acyl-sn-glycero-3-phosphoethanolamine (n-C14:1) transporter via facilitated diffusion (periplasm) (2AGPE141tipp)
   2-Acyl-sn-glycero-3-phosphoethanolamine (n-C14:1) [periplasm] -> 2-Acyl-sn-glycero-3-phosphoethanolamine (n-C14:1) [cytosol]

5. 2-Acyl-sn-glycero-3-phosphoethanolamine (n-C16:0) transporter via facilitated diffusion (periplasm) (2AGPE160tipp)
   2-Acyl-sn-glycero-3-phosphoethanolamine (n-C16:0) [periplasm] -> 2-Acyl-sn-glycero-3-phosphoethanolamine (n-C16:0) [cytosol]

6. 2-Acyl-sn-glycero-3-phosphoethanolamine (n-C16:1) transporter via facilitated diffusion (periplasm) (2AGPE161tipp)
   2-Acyl-sn-glycero-3-phosphoethanolamine (n-C16:1) [periplasm] -> 2-Acyl-sn-glycero-3-phosphoethanolamine (n-C16:1) [cytosol]

7. 2-Acyl-sn-glycero-3-phosphoethanolamine (n-C18:0) transporter via facilitated diffusion (periplasm) (2AGPE180tipp)
   2-Acyl-sn-glycero-3-phosphoethanolamine (n-C18:0) [periplasm] -> 2-Acyl-sn-glycero-3-phosphoethanolamine (n-C18:0) [cytosol]

8. 2-Acyl-sn-glycero-3-phosphoglycerol (n-C16:0) transporter via facilitated diffusion (periplasm) (2AGPG160tipp)
   2-Acyl-sn-glycero-3-phosphoglycerol (n-C16:0) [periplasm] -> 2-Acyl-sn-glycero-3-phosphoglycerol (n-C16:0) [cytosol]

9. 2-Acyl-sn-glycero-3-phosphoglycerol (n-C18:0) transporter via facilitated diffusion (periplasm) (2AGPG180tipp)
   2-Acyl-sn-glycero-3-phosphoglycerol (n-C18:0) [periplasm] -> 2-Acyl-sn-glycero-3-phosphoglycerol (n-C18:0) [cytosol]

10. 2DHGLCNkt tpp (2DHGLCNkt_tpp)
   H+ [periplasm] + 2-Dehydro-D-gluconate [periplasm] -> H+ [cytosol] + 2-Dehydro-D-gluconate [cytosol]

11. H+/Isovalerate symport (periplasm) (3MBt2pp)
   H+ [periplasm] + 3-Methylbutanoic acid [periplasm] -> H+ [cytosol] + 3-Methylbutanoic acid [cytosol]
   Genes: WP_036198053.1

12. Na+/Isovalerate symport (periplasm) (3MBt4pp)
   Sodium [periplasm] + 3-Methylbutanoic acid [periplasm] -> Sodium [cytosol] + 3-Methylbutanoic acid [cytosol]
   Genes: WP_036198053.1

13. 4-hydroxybenzoaldehyde transport in via proton symport  (periplasm) (4HBALDt2pp)
   H+ [periplasm] + 4-Hydroxybenzaldehyde [periplasm] -> H+ [cytosol] + 4-Hydroxybenzaldehyde [cytosol]

14. 4 hydroxyphenylacetate transport in via proton symport periplasm (4HOXPACt2pp)
   H+ [periplasm] + 4-Hydroxyphenylacetate [periplasm] -> H+ [cytosol] + 4-Hydroxyphenylacetate [cytosol]
   Genes: WP_036203144.1

15. Acetoacetate transport via proton symport  (periplasm) (ACACt2pp)
   Acetoacetate [periplasm] + H+ [periplasm] <-> Acetoacetate [cytosol] + H+ [cytosol]
   Genes: WP_036197533.1

16. Acetate reversible transport via proton symport (periplasm) (ACt2rpp)
   Acetate [periplasm] + H+ [periplasm] <-> Acetate [cytosol] + H+ [cytosol]
   Genes: WP_036198053.1

17. Na+/Acetate symport (periplasm) (ACt4pp)
   Acetate [periplasm] + Sodium [periplasm] <-> Acetate [cytosol] + Sodium [cytosol]
   Genes: WP_036198053.1 or WP_052130003.1

18. Adenosine transport in via proton symport (periplasm) (ADNt2pp)
   Adenosine [periplasm] + H+ [periplasm] <-> Adenosine [cytosol] + H+ [cytosol]
   Genes: WP_036201678.1 or WP_084591334.1

19. D-alanyl-D-alanine (DalaDala) transport via ABC system (periplasm) (ALAALAabcpp)
   ATP [cytosol] + H2O [cytosol] + D-Alanyl-D-alanine [periplasm] -> ADP [cytosol] + D-Alanyl-D-alanine [cytosol] + H+ [cytosol] + Phosphate [cytosol]
   Genes: WP_036197697.1 and WP_036197699.1 and WP_036197701.1 and WP_036197725.1 and WP_036202417.1

20. L-alanine transport in via proton symport (periplasm) (ALAt2pp)
   L-Alanine [periplasm] + H+ [periplasm] -> L-Alanine [cytosol] + H+ [cytosol]
   Genes: WP_036203470.1

21. Beta-alanine transport in via proton symport (periplasm) (BALAt2pp)
   Beta-Alanine [periplasm] + H+ [periplasm] -> Beta-Alanine [cytosol] + H+ [cytosol]
   Genes: WP_036203470.1

22. Butanesulfonate transport via ABC system (periplasm) (BUTSO3abcpp)
   ATP [cytosol] + H2O [cytosol] + Butanesulfonate [periplasm] -> ADP [cytosol] + Butanesulfonate [cytosol] + H+ [cytosol] + Phosphate [cytosol]
   Genes: WP_036197705.1 and WP_036197706.1 and WP_036197709.1

23. Butyrate transport via proton symport, reversible (periplasm) (BUTt2rpp)
   Butyrate (n-C4:0) [periplasm] + H+ [periplasm] <-> Butyrate (n-C4:0) [cytosol] + H+ [cytosol]
   Genes: WP_036197533.1 or WP_036198053.1

24. Butyrate transport via sodium symport (periplasm) (BUTt4pp)
   Butyrate (n-C4:0) [periplasm] + Sodium [periplasm] -> Butyrate (n-C4:0) [cytosol] + Sodium [cytosol]
   Genes: WP_036198053.1

25. Benzyl alcohol transport in via proton symport (periplasm) (BZALCt2pp)
   H+ [periplasm] + Benzyl alcohol [periplasm] -> H+ [cytosol] + Benzyl alcohol [cytosol]

26. Benzoate transport in via proton symport (periplasm) (BZt1pp)
   H+ [periplasm] + Benzoate [periplasm] -> H+ [cytosol] + Benzoate [cytosol]
   Genes: WP_036200491.1

27. L-Cysteinylglycine (Cys-Gly) transport via ABC system (periplasm) (CGLYabcpp)
   ATP [cytosol] + H2O [cytosol] + Cys-Gly [periplasm] -> ADP [cytosol] + Cys-Gly [cytosol] + H+ [cytosol] + Phosphate [cytosol]
   Genes: WP_036197697.1 and WP_036197699.1 and WP_036197701.1 and WP_036197725.1 and WP_036202417.1

28. CO2 transporter via diffusion (periplasm) (CO2tpp)
   CO2 [periplasm] <-> CO2 [cytosol]
   Genes: none (spontaneous)

29. Cobalt transport out via proton antiporter (periplasm) (COBALTt4pp)
   Co2+ [cytosol] + H+ [periplasm] + Potassium [periplasm] -> H+ [cytosol] + Potassium [cytosol] + Co2+ [periplasm]

30. D-carnitine outward transport (H+ antiport) (CRNDt2rpp)
   D-Carnitine [periplasm] + H+ [periplasm] <-> D-Carnitine [cytosol] + H+ [cytosol]
   Genes: WP_084591229.1

31. L-carnitine outward transport (H+ antiport) (CRNt2rpp)
   L-Carnitine [periplasm] + H+ [periplasm] <-> L-Carnitine [cytosol] + H+ [cytosol]
   Genes: WP_084591229.1

32. Carnitine/butyrobetaine antiporter (periplasm) (CRNt7pp)
   Gamma-butyrobetaine [cytosol] + L-Carnitine [periplasm] -> L-Carnitine [cytosol] + Gamma-butyrobetaine [periplasm]

33. Chromate transport via ABC system (periplasm) (CRO4abcpp)
   ATP [cytosol] + H2O [cytosol] + Chromate [periplasm] -> ADP [cytosol] + H+ [cytosol] + Phosphate [cytosol] + Chromate [cytosol]
   Genes: WP_036201087.1 and WP_036201088.1 and WP_036201089.1 and WP_036201090.1

34. Crotonobetaine transport via ABC system (periplasm) (CTBTabcpp)
   ATP [cytosol] + H2O [cytosol] + Crotonobetaine [periplasm] -> ADP [cytosol] + Crotonobetaine [cytosol] + H+ [cytosol] + Phosphate [cytosol]

35. Cronobetaine outward transport (H+ antiport) (CTBTt2rpp)
   Crotonobetaine [periplasm] + H+ [periplasm] <-> Crotonobetaine [cytosol] + H+ [cytosol]
   Genes: WP_084591229.1

36. L-cysteine export via facilitated transport (CYStpp)
   L-Cysteine [cytosol] -> L-Cysteine [periplasm]
   Genes: WP_036199522.1

37. Cytidine transport in via proton symport (periplasm) (CYTDt2pp)
   Cytidine [periplasm] + H+ [periplasm] <-> Cytidine [cytosol] + H+ [cytosol]
   Genes: WP_036201678.1 or WP_084591334.1

38. Deoxyadenosine transport in via proton symport (periplasm) (DADNt2pp)
   Deoxyadenosine [periplasm] + H+ [periplasm] -> Deoxyadenosine [cytosol] + H+ [cytosol]
   Genes: WP_036201678.1 or WP_084591334.1

39. D-alanine transport in via proton symport (periplasm) (DALAt2pp)
   D-Alanine [periplasm] + H+ [periplasm] -> D-Alanine [cytosol] + H+ [cytosol]
   Genes: WP_036203470.1

40. Deoxycytidine transport in via proton symport (periplasm) (DCYTt2pp)
   Deoxycytidine [periplasm] + H+ [periplasm] -> Deoxycytidine [cytosol] + H+ [cytosol]
   Genes: WP_036201678.1 or WP_084591334.1

41. D-serine transport in via proton symport (periplasm) (DSERt2pp)
   H+ [periplasm] + D-Serine [periplasm] -> H+ [cytosol] + D-Serine [cytosol]
   Genes: WP_036203470.1

42. Deoxyuridine transport in via proton symport (periplasm) (DURIt2pp)
   Deoxyuridine [periplasm] + H+ [periplasm] -> Deoxyuridine [cytosol] + H+ [cytosol]
   Genes: WP_036201678.1 or WP_084591334.1

43. Ethanesulfonate transport via ABC system (periplasm) (ETHSO3abcpp)
   ATP [cytosol] + H2O [cytosol] + Ethanesulfonate [periplasm] -> ADP [cytosol] + Ethanesulfonate [cytosol] + H+ [cytosol] + Phosphate [cytosol]
   Genes: WP_036197705.1 and WP_036197706.1 and WP_036197709.1

44. Ethanol reversible transport via diffusion (periplasm) (ETOHtrpp)
   Ethanol [periplasm] <-> Ethanol [cytosol]
   Genes: none (spontaneous)

45. Iron (II) transport via ABC system (GTP) (periplasm) (FE2Gabcpp)
   GTP [cytosol] + H2O [cytosol] + Fe2+ [periplasm] -> Fe2+ [cytosol] + GDP [cytosol] + H+ [cytosol] + Phosphate [cytosol]
   Genes: WP_036202931.1

46. Iron (III) transport via ABC system (GTP) (periplasm) (FE3Gabcpp)
   GTP [cytosol] + H2O [cytosol] + Fe3+ [periplasm] -> Fe3+ [cytosol] + GDP [cytosol] + H+ [cytosol] + Phosphate [cytosol]
   Genes: WP_036202931.1

47. D-galactose transport in via proton symport (periplasm) (GALt2pp)
   D-Galactose [periplasm] + H+ [periplasm] -> D-Galactose [cytosol] + H+ [cytosol]

48. D-galacturonate transport via proton symport, reversible (periplasm) (GALURt2rpp)
   D-Galacturonate [periplasm] + H+ [periplasm] <-> D-Galacturonate [cytosol] + H+ [cytosol]
   Genes: WP_052129961.1

49. D-gluconate transport via proton symport, reversible (periplasm) (GLCNt2rpp)
   D-Gluconate [periplasm] + H+ [periplasm] <-> D-Gluconate [cytosol] + H+ [cytosol]
   Genes: WP_036201166.1

50. D-glucuronate transport via proton symport, reversible (periplasm) (GLCURt2rpp)
   D-Glucuronate [periplasm] + H+ [periplasm] <-> D-Glucuronate [cytosol] + H+ [cytosol]
   Genes: WP_052129961.1

51. Glycine betaine transport via proton symport (periplasm) (GLYBt2pp)
   Glycine betaine [periplasm] + H+ [periplasm] -> Glycine betaine [cytosol] + H+ [cytosol]
   Genes: WP_084591229.1

52. Glycolate transport via proton symport, reversible (periplasm) (GLYCLTt2rpp)
   Glycolate [periplasm] + H+ [periplasm] <-> Glycolate [cytosol] + H+ [cytosol]

53. Glycolate transport via sodium symport (periplasm) (GLYCLTt4pp)
   Glycolate [periplasm] + Sodium [periplasm] -> Glycolate [cytosol] + Sodium [cytosol]
   Genes: WP_052130003.1

54. Glycerol transport via channel (periplasm) (GLYCtpp)
   Glycerol [cytosol] <-> Glycerol [periplasm]
   Genes: none (spontaneous)

55. Glycine transport in via proton symport (periplasm) (GLYt2pp)
   Glycine [periplasm] + H+ [periplasm] -> Glycine [cytosol] + H+ [cytosol]
   Genes: WP_036203470.1

56. H2O transport via diffusion (periplasm) (H2Otpp)
   H2O [periplasm] <-> H2O [cytosol]
   Genes: none (spontaneous)

57. Hexanoate transport via proton symport, reversible (periplasm) (HEXt2rpp)
   H+ [periplasm] + Hexanoate (n-C6:0) [periplasm] <-> H+ [cytosol] + Hexanoate (n-C6:0) [cytosol]
   Genes: WP_036197533.1

58. L-histidine transport via ABC system (periplasm) (HISabcpp), EC 3.6.3.21
   ATP [cytosol] + H2O [cytosol] + L-Histidine [periplasm] -> ADP [cytosol] + H+ [cytosol] + L-Histidine [cytosol] + Phosphate [cytosol]
   Genes: WP_036198511.1 and WP_036200385.1

59. L-histidine reversible transport via proton symport (periplasm) (HISt2rpp)
   H+ [periplasm] + L-Histidine [periplasm] <-> H+ [cytosol] + L-Histidine [cytosol]
   Genes: WP_036197116.1

60. Isethionate transport via ABC system (periplasm) (ISETACabcpp)
   ATP [cytosol] + H2O [cytosol] + Isethionic acid [periplasm] -> ADP [cytosol] + H+ [cytosol] + Isethionic acid [cytosol] + Phosphate [cytosol]
   Genes: WP_036197705.1 and WP_036197706.1 and WP_036197709.1

61. L-alanyl-L-glutamate transport in via proton symport (periplasm) (LALALGLUtpp)
   L-alanine-L-glutamate [periplasm] + H+ [periplasm] -> L-alanine-L-glutamate [cytosol] + H+ [cytosol]
   Genes: WP_036200507.1

62. Lactose transport via proton aniport (periplasm) (LCTSt3ipp)
   Lactose [cytosol] + H+ [periplasm] -> H+ [cytosol] + Lactose [periplasm]
   Genes: WP_036198459.1

63. L-lysine transport via ABC system (periplasm) (LYSabcpp), EC 3.6.3.21
   ATP [cytosol] + H2O [cytosol] + L-Lysine [periplasm] -> ADP [cytosol] + H+ [cytosol] + L-Lysine [cytosol] + Phosphate [cytosol]
   Genes: WP_036198511.1 and WP_036200385.1

64. L-lysine transport in via proton symport (periplasm) (LYSt2pp)
   H+ [periplasm] + L-Lysine [periplasm] -> H+ [cytosol] + L-Lysine [cytosol]
   Genes: WP_036198134.1

65. Methanol reversible transport via diffusion (periplasm) (MEOHtrpp)
   Methanol [periplasm] <-> Methanol [cytosol]
   Genes: none (spontaneous)

66. Methanesulfonate transport via ABC system (periplasm) (MSO3abcpp)
   ATP [cytosol] + H2O [cytosol] + Methanesulfonate [periplasm] -> ADP [cytosol] + H+ [cytosol] + Methanesulfonate [cytosol] + Phosphate [cytosol]
   Genes: WP_036197705.1 and WP_036197706.1 and WP_036197709.1

67. Nickel transport out via antiport (periplasm) (NI2t4pp)
   Nickel [cytosol] + H+ [periplasm] + Potassium [periplasm] -> H+ [cytosol] + Potassium [cytosol] + Nickel [periplasm]

68. Oxalate:Formate antiporter (periplasm) (OXFOt4pp)
   Formate [cytosol] + Oxalate [periplasm] <-> Oxalate [cytosol] + Formate [periplasm]

69. Phosphatidate transport via ABC system (n-C12:0, periplasm) (PA120abcpp)
   ATP [cytosol] + H2O [cytosol] + 1,2-didodecanoyl-sn-glycerol 3-phosphate [cytosol] -> ADP [cytosol] + H+ [cytosol] + Phosphate [cytosol] + 1,2-didodecanoyl-sn-glycerol 3-phosphate [periplasm]
   Genes: WP_036197694.1 or WP_036200692.1

70. Phosphatidate transport via ABC system (n-C14:0, periplasm) (PA140abcpp)
   ATP [cytosol] + H2O [cytosol] + 1,2-ditetradecanoyl-sn-glycerol 3-phosphate [cytosol] -> ADP [cytosol] + H+ [cytosol] + Phosphate [cytosol] + 1,2-ditetradecanoyl-sn-glycerol 3-phosphate [periplasm]
   Genes: WP_036197694.1 or WP_036200692.1

71. Phosphatidate transport via ABC system (n-C14:1, periplasm) (PA141abcpp)
   ATP [cytosol] + H2O [cytosol] + 1,2-ditetradec-7-enoyl-sn-glycerol 3-phosphate [cytosol] -> ADP [cytosol] + H+ [cytosol] + Phosphate [cytosol] + 1,2-ditetradec-7-enoyl-sn-glycerol 3-phosphate [periplasm]
   Genes: WP_036197694.1 or WP_036200692.1

72. Phosphatidate transport via ABC system (n-C16:0, periplasm) (PA160abcpp)
   ATP [cytosol] + H2O [cytosol] + 1,2-dihexadecanoyl-sn-glycerol 3-phosphate [cytosol] -> ADP [cytosol] + H+ [cytosol] + Phosphate [cytosol] + 1,2-dihexadecanoyl-sn-glycerol 3-phosphate [periplasm]
   Genes: WP_036197694.1 or WP_036200692.1

73. Phosphatidate transport via ABC system (n-C16:1, periplasm) (PA161abcpp)
   ATP [cytosol] + H2O [cytosol] + 1,2-dihexadec-9-enoyl-sn-glycerol 3-phosphate [cytosol] -> ADP [cytosol] + H+ [cytosol] + Phosphate [cytosol] + 1,2-dihexadec-9-enoyl-sn-glycerol 3-phosphate [periplasm]
   Genes: WP_036197694.1 or WP_036200692.1

74. Phosphatidate transport via ABC system (n-C18:0, periplasm) (PA180abcpp)
   ATP [cytosol] + H2O [cytosol] + 1,2-dioctadecanoyl-sn-glycerol 3-phosphate [cytosol] -> ADP [cytosol] + H+ [cytosol] + Phosphate [cytosol] + 1,2-dioctadecanoyl-sn-glycerol 3-phosphate [periplasm]
   Genes: WP_036197694.1 or WP_036200692.1

75. Phosphatidate transport via ABC system (n-C18:1, periplasm) (PA181abcpp)
   ATP [cytosol] + H2O [cytosol] + 1,2-dioctadec-11-enoyl-sn-glycerol 3-phosphate [cytosol] -> ADP [cytosol] + H+ [cytosol] + Phosphate [cytosol] + 1,2-dioctadec-11-enoyl-sn-glycerol 3-phosphate [periplasm]
   Genes: WP_036197694.1 or WP_036200692.1

76. Phosphatidylethanolamine transport via ABC system (n-C12:0, periplasm) (PE120abcpp)
   ATP [cytosol] + H2O [cytosol] + Phosphatidylethanolamine (didodecanoyl, n-C12:0) [cytosol] -> ADP [cytosol] + H+ [cytosol] + Phosphate [cytosol] + Phosphatidylethanolamine (didodecanoyl, n-C12:0) [periplasm]
   Genes: WP_036197694.1 or WP_036198060.1 or WP_036200692.1

77. Phosphatidylethanolamine transport via ABC system (n-C14:0, periplasm) (PE140abcpp)
   ATP [cytosol] + H2O [cytosol] + Phosphatidylethanolamine (ditetradecanoyl, n-C14:0) [cytosol] -> ADP [cytosol] + H+ [cytosol] + Phosphate [cytosol] + Phosphatidylethanolamine (ditetradecanoyl, n-C14:0) [periplasm]
   Genes: WP_036197694.1 or WP_036200692.1

78. Phosphatidylethanolamine transport via ABC system (n-C14:1, periplasm) (PE141abcpp)
   ATP [cytosol] + H2O [cytosol] + Phosphatidylethanolamine (ditetradec-7-enoyl, n-C14:1) [cytosol] -> ADP [cytosol] + H+ [cytosol] + Phosphate [cytosol] + Phosphatidylethanolamine (ditetradec-7-enoyl, n-C14:1) [periplasm]
   Genes: WP_036197694.1 or WP_036200692.1

79. Phosphatidylethanolamine transport via ABC system (n-C16:0, periplasm) (PE160abcpp)
   ATP [cytosol] + H2O [cytosol] + Phosphatidylethanolamine (dihexadecanoyl, n-C16:0) [cytosol] -> ADP [cytosol] + H+ [cytosol] + Phosphate [cytosol] + Phosphatidylethanolamine (dihexadecanoyl, n-C16:0) [periplasm]
   Genes: WP_036197694.1 or WP_036198060.1 or WP_036200692.1

80. Phosphatidylethanolamine transport via ABC system (n-C16:1, periplasm) (PE161abcpp)
   ATP [cytosol] + H2O [cytosol] + Phosphatidylethanolamine (dihexadec-9enoyl, n-C16:1) [cytosol] -> ADP [cytosol] + H+ [cytosol] + Phosphate [cytosol] + Phosphatidylethanolamine (dihexadec-9enoyl, n-C16:1) [periplasm]
   Genes: WP_036197694.1 or WP_036198060.1 or WP_036200692.1

81. Phosphatidylethanolamine transport via ABC system (n-C18:0, periplasm) (PE180abcpp)
   ATP [cytosol] + H2O [cytosol] + Phosphatidylethanolamine (dioctadecanoyl, n-C18:0) [cytosol] -> ADP [cytosol] + H+ [cytosol] + Phosphate [cytosol] + Phosphatidylethanolamine (dioctadecanoyl, n-C18:0) [periplasm]
   Genes: WP_036197694.1 or WP_036198060.1 or WP_036200692.1

82. Phosphatidylethanolamine transport via ABC system (n-C18:1, periplasm) (PE181abcpp)
   ATP [cytosol] + H2O [cytosol] + Phosphatidylethanolamine (dioctadec-11-enoyl, n-C18:1) [cytosol] -> ADP [cytosol] + H+ [cytosol] + Phosphate [cytosol] + Phosphatidylethanolamine (dioctadec-11-enoyl, n-C18:1) [periplasm]
   Genes: WP_036197694.1 or WP_036198060.1 or WP_036200692.1

83. Phosphatidylglycerol transport via ABC system (n-C16:0, periplasm) (PG160abcpp)
   ATP [cytosol] + H2O [cytosol] + Phosphatidylglycerol (dihexadecanoyl, n-C16:0) [cytosol] -> ADP [cytosol] + H+ [cytosol] + Phosphate [cytosol] + Phosphatidylglycerol (dihexadecanoyl, n-C16:0) [periplasm]
   Genes: WP_036197694.1 or WP_036200692.1

84. Phosphatidylglycerol transport via ABC system (n-C18:0, periplasm) (PG180abcpp)
   ATP [cytosol] + H2O [cytosol] + Phosphatidylglycerol (dioctadecanoyl, n-C18:0) [cytosol] -> ADP [cytosol] + H+ [cytosol] + Phosphate [cytosol] + Phosphatidylglycerol (dioctadecanoyl, n-C18:0) [periplasm]
   Genes: WP_036197694.1 or WP_036200692.1

85. Protoheme transport via ABC system (periplasm) (PHEMEabcpp), EC 3.6.3.41
   ATP [cytosol] + H2O [cytosol] + Protoheme [cytosol] -> ADP [cytosol] + H+ [cytosol] + Phosphate [cytosol] + Protoheme [periplasm]
   Genes: WP_036201736.1 and WP_036201737.1 and WP_036201741.1

86. Pantothenate sodium symporter (periplasm) (PNTOt4pp)
   Sodium [periplasm] + (R)-Pantothenate [periplasm] -> Sodium [cytosol] + (R)-Pantothenate [cytosol]
   Genes: WP_036201456.1

87. H+/Propionate symporter (periplasm) (PPAt2pp)
   H+ [periplasm] + Propionate (n-C3:0) [periplasm] -> H+ [cytosol] + Propionate (n-C3:0) [cytosol]
   Genes: WP_036198053.1

88. Na+/Propionate symporter (periplasm) (PPAt4pp)
   Sodium [periplasm] + Propionate (n-C3:0) [periplasm] -> Sodium [cytosol] + Propionate (n-C3:0) [cytosol]
   Genes: WP_036198053.1

89. 3-phenylpropionate transport via proton symport, reversible (periplasm) (PPPNt2rpp)
   H+ [periplasm] + Phenylpropanoate [periplasm] <-> H+ [cytosol] + Phenylpropanoate [cytosol]
   Genes: WP_036201759.1

90. L-Prolinylglycine (Pro-Gly) transport via ABC system (periplasm) (PROGLYabcpp)
   ATP [cytosol] + H2O [cytosol] + L-Prolinylglycine [periplasm] -> ADP [cytosol] + H+ [cytosol] + Phosphate [cytosol] + L-Prolinylglycine [cytosol]
   Genes: WP_036197697.1 and WP_036197699.1 and WP_036197701.1 and WP_036197725.1 and WP_036202417.1

91. L-proline reversible transport via proton symport (periplasm) (PROt2rpp)
   H+ [periplasm] + L-Proline [periplasm] <-> H+ [cytosol] + L-Proline [cytosol]
   Genes: WP_084591229.1

92. Pyruvate reversible transport via proton symport (periplasm) (PYRt2rpp)
   H+ [periplasm] + Pyruvate [periplasm] <-> H+ [cytosol] + Pyruvate [cytosol]
   Genes: WP_036198053.1

93. Pyruvate transport via sodium symport (PYRt4pp)
   Sodium [periplasm] + Pyruvate [periplasm] -> Sodium [cytosol] + Pyruvate [cytosol]
   Genes: WP_036198053.1

94. D-ribose transport via ABC system (periplasm) (RIBabcpp), EC 3.6.3.17
   ATP [cytosol] + H2O [cytosol] + D-Ribose [periplasm] -> ADP [cytosol] + H+ [cytosol] + Phosphate [cytosol] + D-Ribose [cytosol]
   Genes: WP_036203150.1 or (WP_036198110.1 and WP_036198519.1 and WP_036203153.1)

95. Salmochelin S4 transport via ABC system periplasm (SALCHS4abcpp)
   ATP [cytosol] + H2O [cytosol] + Salmochelin-S4 [cytosol] -> ADP [cytosol] + H+ [cytosol] + Phosphate [cytosol] + Salmochelin-S4 [periplasm]
   Genes: WP_036199698.1

96. L-serine via sodium symport (periplasm) (SERt4pp)
   Sodium [periplasm] + L-Serine [periplasm] -> Sodium [cytosol] + L-Serine [cytosol]
   Genes: WP_036198852.1

97. Shikimate transport in via proton symport (periplasm) (SKMt2pp)
   H+ [periplasm] + Shikimate [periplasm] -> H+ [cytosol] + Shikimate [cytosol]
   Genes: WP_036203217.1

98. Sulfite transport via ABC system (periplasm) (SO3abcpp)
   ATP [cytosol] + H2O [cytosol] + Sulfite [periplasm] -> ADP [cytosol] + H+ [cytosol] + Phosphate [cytosol] + Sulfite [cytosol]
   Genes: WP_036201087.1 and WP_036201088.1 and WP_036201089.1 and WP_036201090.1

99. Sulfoacetate transport via ABC system (periplasm) (SULFACabcpp)
   ATP [cytosol] + H2O [cytosol] + Sulfoacetate [periplasm] -> ADP [cytosol] + H+ [cytosol] + Phosphate [cytosol] + Sulfoacetate [cytosol]
   Genes: WP_036197705.1 and WP_036197706.1 and WP_036197709.1

100. Taurine transport via ABC system (periplasm) (TAURabcpp), EC 3.6.3.36
   ATP [cytosol] + H2O [cytosol] + Taurine [periplasm] -> ADP [cytosol] + H+ [cytosol] + Phosphate [cytosol] + Taurine [cytosol]
   Genes: WP_036197705.1 and WP_036197706.1 and WP_036197709.1

101. Thymidine transport in via proton symport (periplasm) (THMDt2pp)
   H+ [periplasm] + Thymidine [periplasm] <-> H+ [cytosol] + Thymidine [cytosol]
   Genes: WP_036201678.1 or WP_084591334.1

102. L-threonine  via sodium symport (periplasm) (THRt4pp)
   Sodium [periplasm] + L-Threonine [periplasm] -> Sodium [cytosol] + L-Threonine [cytosol]
   Genes: WP_036198852.1

103. L-tyrosine reversible transport via proton symport (periplasm) (TYRt2rpp)
   H+ [periplasm] + L-Tyrosine [periplasm] <-> H+ [cytosol] + L-Tyrosine [cytosol]
   Genes: WP_036197116.1 or WP_036198055.1

104. UHBZ1t LPAREN pp RPAREN (UHBZ1t_pp)
   H+ [periplasm] + 4-Hydroxybenzoate [periplasm] <-> 4-Hydroxybenzoate [cytosol] + H+ [cytosol]

105. Uridine transport in via proton symport (periplasm) (URIt2pp)
   H+ [periplasm] + Uridine [periplasm] <-> H+ [cytosol] + Uridine [cytosol]
   Genes: WP_036201678.1 or WP_084591334.1

106. D-xylose transport via ABC system (periplasm) (XYLabcpp)
   ATP [cytosol] + H2O [cytosol] + D-Xylose [periplasm] -> ADP [cytosol] + H+ [cytosol] + Phosphate [cytosol] + D-Xylose [cytosol]
   Genes: WP_036203859.1 and WP_036203862.1 and WP_052130360.1

107. L-arabinose transport via proton symport (periplasm) (ARBt2rpp)
   L-Arabinose [periplasm] + H+ [periplasm] <-> L-Arabinose [cytosol] + H+ [cytosol]

108. L-arabinose transport via proton antiport (periplasm) (ARBt3ipp)
   L-Arabinose [cytosol] + H+ [periplasm] -> H+ [cytosol] + L-Arabinose [periplasm]
   Genes: WP_036198459.1

109. L-arginine transport via ABC system (periplasm) (ARGabcpp), EC 3.6.3.21
   ATP [cytosol] + H2O [cytosol] + L-Arginine [periplasm] -> ADP [cytosol] + L-Arginine [cytosol] + H+ [cytosol] + Phosphate [cytosol]
   Genes: WP_036198511.1 and WP_036200385.1

110. L-arginine transport out via proton antiport (cytoplasm to periplasm) (ARGt3pp)
   L-Arginine [cytosol] + H+ [periplasm] -> H+ [cytosol] + L-Arginine [periplasm]

111. D-arabinose transport via proton symport (periplasm) (DARBt2rpp)
   H+ [periplasm] + D Arabinose [periplasm] -> H+ [cytosol] + D Arabinose [cytosol]

112. D-arabinose transport via proton antiport (periplasm) (DARBt3ipp)
   H+ [periplasm] + D Arabinose [cytosol] -> H+ [cytosol] + D Arabinose [periplasm]
   Genes: WP_036198459.1 or WP_036203809.1

113. Glutathione export via ABC system (cytoplasm to periplasm) (GTHRDabc2pp)
   ATP [cytosol] + Reduced glutathione [cytosol] + H2O [cytosol] -> ADP [cytosol] + H+ [cytosol] + Phosphate [cytosol] + Reduced glutathione [periplasm]
   Genes: WP_036201413.1

114. Reduced glutathione via ABC system (periplasm) (GTHRDabcpp)
   ATP [cytosol] + H2O [cytosol] + Reduced glutathione [periplasm] -> ADP [cytosol] + Reduced glutathione [cytosol] + H+ [cytosol] + Phosphate [cytosol]
   Genes: WP_036197463.1 and WP_036197701.1 and WP_036198604.1 and WP_036201347.1

115. Melibiose transport in via symport (periplasm) (MELIBt2pp)
   H+ [periplasm] + Melibiose [periplasm] -> H+ [cytosol] + Melibiose [cytosol]

116. Melibiose transport in via antiport (periplasm) (MELIBt3ipp)
   Melibiose [cytosol] + H+ [periplasm] -> H+ [cytosol] + Melibiose [periplasm]
   Genes: WP_036198459.1